One subsystem of EMBL GEMs Rheinheimera texasensis DSM 17496, a genome-scale metabolic model of Rheinheimera texasensis DSM 17496: 6 reactions and 6 genes.
The model file names no subsystems; reactions are grouped by the subsystem or pathway that their identifiers have in BiGG, VMH, KEGG or MetaCyc, so a group may be only a fragment of its pathway.

1. Palmitoyl CoA desaturase  n C160CoA   n C161CoA, EC 1.14.19.1
   H+ + Nicotinamide adenine dinucleotide phosphate - reduced + O2 + Palmitoyl-CoA (n-C16:0CoA) → 2 H2O + Hexadecenoyl-CoA (n-C16:1CoA) + Nicotinamide adenine dinucleotide phosphate  (cytosol)
   Genes: WP_031566595.1 or WP_051685711.1

2. Stearoyl CoA desaturase  n C180CoA   n C181CoA, EC 1.14.19.1
   H+ + Nicotinamide adenine dinucleotide phosphate - reduced + O2 + Stearoyl-CoA (n-C18:0CoA) → 2 H2O + Nicotinamide adenine dinucleotide phosphate + Octadecenoyl-CoA (n-C18:1CoA)  (cytosol)
   Genes: WP_031566595.1

3. Fatty acid oxidation (tetradecanoate)
   ATP + 7 Coenzyme A + 6 Flavin adenine dinucleotide oxidized + 6 H2O + 6 Nicotinamide adenine dinucleotide + Tetradecanoate (n-C14:0) → 7 Acetyl-CoA + AMP + 6 Flavin adenine dinucleotide reduced + 6 H+ + 6 Nicotinamide adenine dinucleotide - reduced + Diphosphate  (cytosol)
   Genes: WP_031567938.1 and WP_031567941.1 and WP_031571741.1 and WP_031571902.1

4. Fatty acid oxidation (n-C16:0)
   ATP + 8 Coenzyme A + 7 Flavin adenine dinucleotide oxidized + 7 H2O + Hexadecanoate (n-C16:0) + 7 Nicotinamide adenine dinucleotide → 8 Acetyl-CoA + AMP + 7 Flavin adenine dinucleotide reduced + 7 H+ + 7 Nicotinamide adenine dinucleotide - reduced + Diphosphate  (cytosol)
   Genes: WP_031567938.1 and WP_031567941.1 and WP_031571741.1 and WP_031571902.1

5. Fatty acid oxidation (octadecanoate)
   ATP + 9 Coenzyme A + 8 Flavin adenine dinucleotide oxidized + 8 H2O + 8 Nicotinamide adenine dinucleotide + Octadecanoate (n-C18:0) → 9 Acetyl-CoA + AMP + 8 Flavin adenine dinucleotide reduced + 8 H+ + 8 Nicotinamide adenine dinucleotide - reduced + Diphosphate  (cytosol)
   Genes: WP_031567938.1 and WP_031567941.1 and WP_031571741.1 and WP_031571902.1

6. PLCD
   H2O + Phosphatidyl 1D myo inositol → 1,2-Diacyl-sn-glycerol (dihexadecanoyl, n-C16:0) + H+ + 1D-myo-Inositol 1-phosphate  (cytosol)

Subsystem: Fatty Acid Metabolism